L-arabinose degradation via L-ribulose in Halolactibacillus alkaliphilus

Class: Carbohydrate degradation. Proteins placed by automatic annotation (unreviewed entries).

Sub-pathway: D-xylulose 5-phosphate from L-arabinose (bacterial route)
Step 1 of 3: L-arabinose isomerase (EC 5.3.1.4). Genes: araA (HAL01_04070, A0A511WYX3)
  beta-L-arabinopyranose = L-ribulose [RHEA:14821]
